Glycerophospholipid metabolism in Aminomonas paucivorans DSM 12260

Class: Membrane lipid metabolism. Proteins placed by automatic annotation (unreviewed entries).

Member: glycerol-3-phosphate dehydrogenase [NAD(P)(+)] (EC 1.1.1.94); glycerol-3-phosphate dehydrogenase (NAD(+)) (EC 1.1.1.8). Genes: gpsA (Apau_0352, E3CZ14)
  sn-glycerol 3-phosphate + NAD(+) = dihydroxyacetone phosphate + NADH + H(+) [RHEA:11092]
  sn-glycerol 3-phosphate + NADP(+) = dihydroxyacetone phosphate + NADPH + H(+) [RHEA:11096]
